beta-Alanine metabolism in Microbacterium sp. No. 7
Subsystem of KBase model GCF_001314225.1, a genome-scale metabolic model of Microbacterium sp. No. 7. It holds 5 reactions and 48 genes.
The model file names no subsystems; reactions are grouped by the subsystem or pathway that their identifiers have in BiGG, VMH, KEGG or MetaCyc, so a group may be only a fragment of its pathway.

reaction | equation | compartment | EC | gene rule | PMID
rxn00501_c0: 3-Oxopropanoate:NAD+ oxidoreductase (decarboxylating, CoA-acetylating) | NAD + CoA + 3-Oxopropanoate <=> NADH + CO2 + Acetyl-CoA | cytosol | 1.2.1.18, 1.2.1.27 | AOA12_RS18825 and AOA12_RS17045 and AOA12_RS17770 | -
rxn02181_c0: 3-Hydroxypropionyl-CoA hydro-lyase | 3-Hydroxypropanoyl-CoA <=> H2O + Acrylyl-CoA | cytosol | 4.2.1.116, 4.2.1.17 | AOA12_RS18915 and AOA12_RS18855 and AOA12_RS02420 and AOA12_RS17820 and AOA12_RS17985 and AOA12_RS18655 and AOA12_RS04730 and AOA12_RS17805 and AOA12_RS02495 and AOA12_RS18665 and AOA12_RS15070 and AOA12_RS17705 and AOA12_RS02415 and AOA12_RS18770 and AOA12_RS02330 and AOA12_RS17750 and AOA12_RS02705 and AOA12_RS08375 and AOA12_RS17730 and AOA12_RS10980 and AOA12_RS18820 and AOA12_RS02795 | -
rxn00346_c0: L-aspartate 1-carboxy-lyase (beta-alanine-forming) | L-Aspartate + H+ => CO2 + beta-Alanine | cytosol | 4.1.1.11, 4.1.1.15 | AOA12_RS15800 | -
rxn00653_c0: 3-aminopropanal:NAD+ oxidoreductase | NADH + 2 H+ + beta-Alanine <=> H2O + NAD + 3-Aminopropanal | cytosol | 1.2.1.-, 1.2.1.19, 1.2.1.3 | AOA12_RS02825 and AOA12_RS02720 and AOA12_RS04550 and AOA12_RS20975 and AOA12_RS19180 and AOA12_RS17885 and AOA12_RS02315 and AOA12_RS06445 and AOA12_RS04645 and AOA12_RS21030 and AOA12_RS04865 and AOA12_RS17450 and AOA12_RS14685 and AOA12_RS04975 and AOA12_RS20360 and AOA12_RS04785 and AOA12_RS02605 and AOA12_RS04855 and AOA12_RS18990 and AOA12_RS04965 and AOA12_RS00075 | -
rxn01791_c0: (R)-Pantoate:beta-alanine ligase (AMP-forming) | ATP + beta-Alanine + Pantoate => PPi + AMP + 2 H+ + PAN | cytosol | 6.3.2.1 | AOA12_RS15795 | -